Organism: Alicyclobacillus acidocaldarius subsp. acidocaldarius DSM 446. Proteins placed by automatic annotation (unreviewed entries).

Sub-pathway: L-glutamate 5-semialdehyde from L-glutamate
Step 1 of 2: glutamate 5-kinase (EC 2.7.2.11). Genes: proB (Aaci_2885, C8WV52)
  L-glutamate + ATP = L-glutamyl 5-phosphate + ADP [RHEA:14877]
Step 2 of 2: glutamate-5-semialdehyde dehydrogenase (EC 1.2.1.41). Genes: proA (Aaci_2884, C8WV51)
  L-glutamate 5-semialdehyde + phosphate + NADP(+) = L-glutamyl 5-phosphate + NADPH + H(+) [RHEA:19541]

Sub-pathway: L-glutamate 5-semialdehyde from L-ornithine
Step 1 of 1: ornithine aminotransferase (EC 2.6.1.13). Genes: rocD (Aaci_0322, C8WRH6)
  a 2-oxocarboxylate + L-ornithine = L-glutamate 5-semialdehyde + an L-alpha-amino acid [RHEA:13877]

Sub-pathway: L-proline from L-glutamate 5-semialdehyde
Step 1 of 1: pyrroline-5-carboxylate reductase (EC 1.5.1.2). Genes: proC (Aaci_2581, C8WT71)
  L-proline + NAD(+) = (S)-1-pyrroline-5-carboxylate + NADH + 2 H(+) [RHEA:14105]
  L-proline + NADP(+) = (S)-1-pyrroline-5-carboxylate + NADPH + 2 H(+) [RHEA:14109]

Pathway: L-proline biosynthesis (amino-acid biosynthesis) in Alicyclobacillus acidocaldarius subsp. acidocaldarius DSM 446.
